Pathway: Carbon fixation pathways in prokaryotes - Dehalogenimonas formicexedens
KEGG pathway dfo00720
Organism: Dehalogenimonas formicexedens (Prokaryotes > Bacteria > Chloroflexota > Dehalogenimonas)
Projected from a reference pathway through KEGG orthologs, so not all of it need apply to this organism.
Class: Metabolism > Energy metabolism

Incomplete reductive citrate cycle, acetyl-CoA => oxoglutarate (module M00620, partly present)
1) Acetyl-CoA => Pyruvate. 2 Reduced ferredoxin + Acetyl-CoA + CO2 + 2 H+ <=> 2 Oxidized ferredoxin + Pyruvate + CoA (R01196, EC 1.2.7.1, 1.2.7.11). Catalysed by pyruvate ferredoxin oxidoreductase alpha subunit: porA (Dform_00780); pyruvate ferredoxin oxidoreductase beta subunit: porB (Dform_00781); pyruvate ferredoxin oxidoreductase delta subunit: porD (Dform_00779); pyruvate ferredoxin oxidoreductase gamma subunit: porG (Dform_00778); 2-oxoglutarate/2-oxoacid ferredoxin oxidoreductase subunit alpha: korA|oorA (Dform_00621); 2-oxoglutarate/2-oxoacid ferredoxin oxidoreductase subunit beta: korB|oorB (Dform_00622).
2) Pyruvate => Oxaloacetate. ATP + Pyruvate + HCO3- <=> ADP + Orthophosphate + Oxaloacetate (R00344, EC 6.4.1.1). Catalysed by pyruvate carboxylase subunit A: Dform_00452; pyruvate carboxylase subunit B: pycB (Dform_01260).
3) Oxaloacetate => (S)-Malate. (S)-Malate + NAD+ <=> Oxaloacetate + NADH + H+ (R00342, EC 1.1.1.37). Catalysed by malate dehydrogenase: mdh (Dform_01254).
4) (S)-Malate <=> Fumarate. (S)-Malate <=> Fumarate + H2O (R01082, EC 4.2.1.2). Catalysed by fumarate hydratase subunit alpha: fumA (Dform_01253); fumarate hydratase subunit beta: fumB (Dform_01252).
5) Fumarate <=> Succinate. Reaction R10660. No gene is listed for this step.
6) Succinate => Succinyl-CoA. Reaction R00405. No gene is listed for this step.
7) Succinyl-CoA => 2-Oxoglutarate. 2 Reduced ferredoxin + Succinyl-CoA + CO2 + 2 H+ <=> 2 Oxidized ferredoxin + 2-Oxoglutarate + CoA (R01197, EC 1.2.7.11, 1.2.7.3). Catalysed by 2-oxoglutarate/2-oxoacid ferredoxin oxidoreductase subunit alpha: korA|oorA; 2-oxoglutarate/2-oxoacid ferredoxin oxidoreductase subunit beta: korB|oorB.

Further reactions
* Acetoacetyl-CoA => Acetyl-CoA. 2 Acetyl-CoA <=> CoA + Acetoacetyl-CoA (R00238, EC 2.3.1.9). Catalysed by acetyl-CoA C-acetyltransferase: atoB|fadA (Dform_02193).
* Pyruvate => Phosphoenolpyruvate. ATP + Pyruvate + H2O <=> AMP + Phosphoenolpyruvate + Orthophosphate (R00199, EC 2.7.9.2). Catalysed by pyruvate, water dikinase: pps|ppsA (Dform_01081).
* CO2 => CO. CO + H2O + 2 Oxidized ferredoxin <=> CO2 + 2 Reduced ferredoxin + 2 H+ (R07157, EC 1.2.7.4). Catalysed by anaerobic carbon-monoxide dehydrogenase iron sulfur subunit: Dform_01063.
* Formate + Tetrahydrofolate => 10-Formyltetrahydrofolate. Tetrahydrofolate + Formate + ATP <=> ADP + Orthophosphate + 10-Formyltetrahydrofolate (R00943, EC 6.3.4.3). Catalysed by formate--tetrahydrofolate ligase: fhs (Dform_00881), fhs (Dform_00909).
* 10-Formyltetrahydrofolate => 5,10-Methenyltetrahydrofolate. 5,10-Methenyltetrahydrofolate + H2O <=> 10-Formyltetrahydrofolate + H+ (R01655, EC 3.5.4.9). Catalysed by methylenetetrahydrofolate dehydrogenase (NADP+) / methenyltetrahydrofolate cyclohydrolase: folD (Dform_00884), folD (Dform_00912).
* 5,10-Methenyltetrahydrofolate => 5,10-Methylenetetrahydrofolate. 5,10-Methylenetetrahydrofolate + NADP+ <=> 5,10-Methenyltetrahydrofolate + NADPH (R01220, EC 1.5.1.5). Catalysed by methylenetetrahydrofolate dehydrogenase (NADP+) / methenyltetrahydrofolate cyclohydrolase: folD.
* CO + 5-Methyltetrahydrofolate => Acetyl-CoA + Tetrahydrofolate. Tetrahydrofolate + Acetyl-CoA <=> 5-Methyltetrahydrofolate + CoA + CO (R10243, EC 2.3.1.169). Catalysed by acetyl-CoA decarbonylase/synthase, CODH/ACS complex subunit delta: cdhD|acsD (Dform_00913); acetyl-CoA decarbonylase/synthase, CODH/ACS complex subunit gamma: cdhE|acsC (Dform_00888), cdhE|acsC (Dform_00915); acetyl-CoA synthase: acsB (Dform_00887), acsB (Dform_00914).
* Acetate => Acetyl-CoA. ATP + Acetate + CoA <=> AMP + Diphosphate + Acetyl-CoA (R00235, EC 6.2.1.1). Catalysed by acetyl-CoA synthetase: acs (Dform_01190).
